UMP biosynthesis via salvage pathway in Pukyongiella litopenaei

Class: Pyrimidine metabolism. Proteins placed by automatic annotation (unreviewed entries).

Sub-pathway: UMP from uracil
Step 1 of 1: uracil phosphoribosyltransferase (EC 2.4.2.9). Genes: upp (C6Y53_14340, A0A2S0MS88)
  UMP + diphosphate = 5-phospho-alpha-D-ribose 1-diphosphate + uracil [RHEA:13017]
